RNA processing > RNA chaperone activities > RNA chaperone (RZ1)
Helianthus annuus, MapMan bin assignment (PLAZA 5.0)

Identifier: 16.7.2
Parent bin: RNA processing > RNA chaperone activities

Genes assigned to this bin (1):
- HanXRQChr14g0456531
